Phosphatidylethanolamine biosynthesis in Oleomonas cavernae

Class: Phospholipid metabolism. Proteins placed by automatic annotation (unreviewed entries).

Sub-pathway: phosphatidylethanolamine from CDP-diacylglycerol
Step 2 of 2: phosphatidylserine decarboxylase (EC 4.1.1.65). Genes: psd (D3874_12530, A0A418WCI2)
  a 1,2-diacyl-sn-glycero-3-phospho-L-serine + H(+) = a 1,2-diacyl-sn-glycero-3-phosphoethanolamine + CO2 [RHEA:20828]
